Vps25
Organism: Mus musculus (translated from human by orthology)
Evidence: text mining, prediction, high-throughput screens or automatic expansion of pathway diagrams; not curated as such by hand
Identifier: Q9CQ80
Protein name: Vacuolar protein-sorting-associated protein 25

Text-mined or predicted regulation:
- Transcription factors without a cited paper, each regulates transcription of Vps25: Brf2, Elf5 [ReMap, DoRothEA confidence D]; Ets1, Hnf4a, Stat1 [PAZAR, DoRothEA confidence D]; Gabpa, Spi1 [ENCODE-proximal]